Polypeptide chain elongation in Candidatus Pantoea soli

Class: Protein biosynthesis. Proteins placed by automatic annotation (unreviewed entries).

Other members. Genes: efp (D8B20_01870, A0A518X957)
